One subsystem of EMBL GEMs Chlamydia psittaci 6BC, a genome-scale metabolic model of Chlamydia psittaci 6BC: 27 reactions and 4 genes.
The model file names no subsystems; reactions are grouped by the subsystem or pathway that their identifiers have in BiGG, VMH, KEGG or MetaCyc, so a group may be only a fragment of its pathway.

reaction | equation | compartment | EC | gene rule | PMID
Acetyl-CoA acyltransferase (hexadecanoyl-CoA), (r) | 3-Oxooctadecanoyl-CoA + CoA ⇌ Acetyl-CoA + Palmitoyl-CoA (n-C16:0CoA) | cytosol | - | - | -
Acetyl-CoA C-acyltransferase (hexanoyl-CoA) (r) | Acetyl-CoA + Hexanoyl-CoA (n-C6:0CoA) ⇌ 3-Oxooctanoyl-CoA + CoA | cytosol | 2.3.1.9 | - | -
3-hydroxyacyl-CoA dehydrogenase (3-oxooctanoyl-CoA) | 3-Oxooctanoyl-CoA + H+ + NADH ⇌ (S)-3-Hydroxyoctanoyl-CoA + NAD+ | cytosol | 1.1.1.35 | - | -
3-hydroxyacyl-CoA dehydratase (3-hydroxyoctanoyl-CoA) | (S)-3-Hydroxyoctanoyl-CoA ⇌ H2O + Trans-Oct-2-enoyl-CoA | cytosol | 4.2.1.74 | - | -
Acyl-CoA dehydrogenase (octanoyl-CoA) | FAD + Octanoyl-CoA (n-C8:0CoA) ⇌ FADH2 + Trans-Oct-2-enoyl-CoA | cytosol | 1.3.99.3 | - | -
Acetyl-CoA C-acyltransferase (octanoyl-CoA) (r) | Acetyl-CoA + Octanoyl-CoA (n-C8:0CoA) ⇌ 3-Oxodecanoyl-CoA + CoA | cytosol | 2.3.1.9 | - | -
Acetyl-CoA C-acyltransferase (tetradecanoyl-CoA) (r) | Acetyl-CoA + Tetradecanoyl-CoA (n-C14:0CoA) ⇌ 3-Oxohexadecanoyl-CoA + CoA | cytosol | 2.3.1.9 | - | -
3-hydroxyacyl-CoA dehydrogenase (3-oxohexadecanoyl-CoA) | 3-Oxohexadecanoyl-CoA + H+ + NADH ⇌ (S)-3-Hydroxyhexadecanoyl-CoA + NAD+ | cytosol | 1.1.1.35 | - | -
3-hydroxyacyl-CoA dehydratase (3-hydroxyhexadecanoyl-CoA) | (S)-3-Hydroxyhexadecanoyl-CoA ⇌ H2O + Trans-Hexadec-2-enoyl-CoA | cytosol | 4.2.1.74 | - | -
3-cis-2-trans-enoyl-CoA isomerase | Hexadecenoyl-CoA (n-C16:1CoA) ⇌ Trans-Hexadec-2-enoyl-CoA | cytosol | 5.3.3.8 | - | -
Acetyl-CoA carboxylase | Acetyl-CoA + ATP + Bicarbonate → ADP + H+ + Malonyl-CoA + Phosphate | cytosol | 6.4.1.2 | - | -
Malonyl-CoA-ACP transacylase | Acyl carrier protein + Malonyl-CoA ⇌ CoA + Malonyl-[acyl-carrier protein] | cytosol | 2.3.1.86 | fabD [WP_006343162_1] or (fabD [WP_006343162_1] and acpP [WP_006343164_1]) | -
Beta-ketoacyl-ACP synthase | Acetyl-ACP + H+ + Malonyl-[acyl-carrier protein] → Acyl carrier protein + Acetoacetyl-ACP + CO2 | cytosol | 2.3.1.86 | fabH [WP_006343161_1] | -
Acetyl-CoA ACP transacylase | Acyl carrier protein + Acetyl-CoA ⇌ Acetyl-ACP + CoA | cytosol | 2.3.1.86 | fabH [WP_006343161_1] or (fabH [WP_006343161_1] and acpP [WP_006343164_1]) | -
Beta-ketoacyl-ACP synthase (2) | Acetyl-CoA + H+ + Malonyl-[acyl-carrier protein] → Acetoacetyl-ACP + CO2 + CoA | cytosol | 2.3.1.180 | fabH [WP_006343161_1] | -
Malonyl-ACP decarboxylase | H+ + Malonyl-[acyl-carrier protein] → Acetyl-ACP + CO2 | cytosol | 4.1.1.87 | fabH [WP_006343161_1] | -
Acyl-CoA dehydrogenase (hexanoyl-CoA) | FAD + Hexanoyl-CoA (n-C6:0CoA) ⇌ FADH2 + Trans-Hex-2-enoyl-CoA | cytosol | 1.3.99.3 | - | -
3-hydroxyacyl-CoA dehydratase (3-hydroxyhexanoyl-CoA) | (S)-3-Hydroxyhexanoyl-CoA ⇌ H2O + Trans-Hex-2-enoyl-CoA | cytosol | 4.2.1.74 | - | -
Acyl-CoA dehydrogenase (tetradecanoyl-CoA) | FAD + Tetradecanoyl-CoA (n-C14:0CoA) ⇌ FADH2 + Trans-Tetradec-2-enoyl-CoA | cytosol | 1.3.99.3 | - | -
3-hydroxyacyl-CoA dehydratase (3-hydroxytetradecanoyl-CoA) | (S)-3-Hydroxytetradecanoyl-CoA ⇌ H2O + Trans-Tetradec-2-enoyl-CoA | cytosol | 4.2.1.74 | - | -
3-cis-2-trans-enoyl-CoA isomerase | Octadecenoyl-CoA (n-C18:1CoA) ⇌ Trans-Octadec-2-enoyl-CoA | cytosol | 5.3.3.8 | - | -
3-hydroxyacyl-CoA dehydratase (3-hydroxyoctadecanoyl-CoA) | (S)-3-Hydroxyoctadecanoyl-CoA ⇌ H2O + Trans-Octadec-2-enoyl-CoA | cytosol | 4.2.1.134 | - | -
3-hydroxyacyl-CoA dehydrogenase (3-oxohexanoyl-CoA) | 3-Oxohexanoyl-CoA + H+ + NADH ⇌ (S)-3-Hydroxyhexanoyl-CoA + NAD+ | cytosol | 1.1.1.35 | - | -
3-hydroxyacyl-CoA dehydrogenase (3-oxotetradecanoyl-CoA) | 3-Oxotetradecanoyl-CoA + H+ + NADH ⇌ (S)-3-Hydroxytetradecanoyl-CoA + NAD+ | cytosol | 1.1.1.35 | - | -
3-hydroxyacyl-CoA dehydrogenase (3-oxooctadecanoyl-CoA), peroxisomal | 3-Oxooctadecanoyl-CoA + H+ + NADH ⇌ (S)-3-Hydroxyoctadecanoyl-CoA + NAD+ | cytosol | 1.1.1.35 | - | -
CDP-Diacylglycerol pyrophostatase (Ecoli) | H2O + 0.02 CDPdiacylglycerol (E coli) → CMP + 2 H+ + 0.02 Phosphatidate (E.coli) | cytosol | - | - | -
CDP-Diacylglycerol synthetase (Ecoli) | CTP + H+ + 0.02 Phosphatidate (E.coli) ⇌ Diphosphate + 0.02 CDPdiacylglycerol (E coli) | cytosol | - | G5O_RS06060 [WP_006342850_1] | -

Genes: fabH, acpP, G5O_RS06060, fabD

Subsystem: Membrane Lipid Metabolism